Pathway: Biotin metabolism - Bos javanicus (banteng)
KEGG pathway bjv00780
Organism: Bos javanicus (banteng) (Eukaryotes > Animals > Mammals > Artiodactyla)
Derived from the reference map by orthology, which does not show that the pathway is active here.
Only part of this genome's gene assignments is listed here.
Class: Metabolism > Metabolism of cofactors and vitamins

## Reactions
Malonyl-[acp] methyl ester => 3-Ketoglutaryl-[acp] methyl ester. Malonyl-[acp] methyl ester + Malonyl-[acyl-carrier protein] <=> 3-Ketoglutaryl-[acp] methyl ester + CO2 + Acyl-carrier protein (R10115, EC 2.3.1.179). Catalysed by 3-oxoacyl-[acyl-carrier-protein] synthase II: OXSM (133240083).
Glutaryl-[acp] methyl ester => 3-Ketopimeloyl-[acp] methyl ester. Glutaryl-[acp] methyl ester + Malonyl-[acyl-carrier protein] <=> 3-Ketopimeloyl-[acp] methyl ester + CO2 + Acyl-carrier protein (R10119, EC 2.3.1.179). Catalysed by 3-oxoacyl-[acyl-carrier-protein] synthase II: OXSM.
Biotin => Biotinyl-5'-AMP. ATP + Biotin <=> Diphosphate + Biotinyl-5'-AMP (R01074, EC 6.3.4.10, 6.3.4.11, 6.3.4.15, 6.3.4.9). Catalysed by biotin---protein ligase: HLCS (133251865).
Biotinyl-5'-AMP => Holo-[carboxylase]. Biotinyl-5'-AMP + Apo-[carboxylase] <=> AMP + Holo-[carboxylase] (R05145, EC 6.3.4.10, 6.3.4.11, 6.3.4.15, 6.3.4.9). Catalysed by biotin---protein ligase: HLCS.
Biocytin => L-Lysine + Biotin. Biocytin + H2O <=> Biotin + L-Lysine (R01077, EC 3.5.1.12). Catalysed by biotinidase: BTD (133252476).
